Beta-alanine biosynthesis in Stylophora pistillata

Class: Amino-acid biosynthesis. Proteins placed by automatic annotation (unreviewed entries).

Member: dihydropyrimidine dehydrogenase (NADP(+)) (EC 1.3.1.2). Genes: Dpyd (AWC38_SpisGene2604, A0A2B4STV7)
  5,6-dihydrouracil + NADP(+) = uracil + NADPH + H(+) [RHEA:18093]
